Proline degradation in Silvanigrella aquatica MWH-Nonnen-W8red

Genome GCF_001907975.1 (Bdellovibrionota); 2 of 2 orthologous groups present.

- AdhE, Succinate-semialdehyde dehydrogenase (COG1012; EC 1.2.1.16): AXG55_RS01525 (WP_148696389.1, 506 aa), AXG55_RS02230 (WP_233231315.1, 515 aa), AXG55_RS05975 (WP_233231413.1, 466 aa), AXG55_RS06105 (WP_148697244.1, 510 aa), AXG55_RS08585 (WP_148697713.1, 492 aa), AXG55_RS13255 (WP_148698581.1, 534 aa)
- PutA, Proline dehydrogenase (COG0506; EC 1.5.5.2): AXG55_RS04615 (WP_148696958.1, 282 aa)
